Cysteine and methionine metabolism - Nicotiana tabacum (common tobacco)
KEGG pathway nta00270
Organism: Nicotiana tabacum (common tobacco) (Eukaryotes > Plants > Eudicots > Nightshade family)
Genes are placed on KEGG's reference pathway by orthology. The organism may not use every step.
Class: Metabolism > Amino acid metabolism

[Methionine salvage pathway (module M00034, complete in this genome)]
(1) L-Methionine => S-Adenosyl-L-methionine. Orthophosphate + Diphosphate + S-Adenosyl-L-methionine <=> ATP + L-Methionine + H2O (R00177, EC 2.5.1.6). Catalysed by S-adenosylmethionine synthetase: 107763541, 107764500, 107765217, 107766708, 107769520, 107770931, SAMS (107785513), BYJ90 (107786628), 107801863, SAMS (107807060), 107810046, 107816144, 107829890.
(2) S-Adenosyl-L-methionine => S-Adenosylmethioninamine. S-Adenosyl-L-methionine + H+ <=> S-Adenosylmethioninamine + CO2 (R00178, EC 4.1.1.50). Catalysed by S-adenosylmethionine decarboxylase: 107767719, 107775704, 107783528, 107790064, 107790216, 107792590, 107794448, 107798785, AdoMetDC (107801519), 107812887, 107817653, 107820430.
(3) S-Adenosylmethioninamine => 5'-Methylthioadenosine. S-Adenosylmethioninamine + Putrescine <=> 5'-Methylthioadenosine + Spermidine (R01920, EC 2.5.1.16). Catalysed by spermidine synthase: 107763093, 107764611, 107765582, 107770315, 107780228, spds (107828197).
(4) 5'-Methylthioadenosine => 5-Methylthio-D-ribose. 5'-Methylthioadenosine + H2O <=> Adenine + 5-Methylthio-D-ribose (R01401, EC 3.2.2.16). Catalysed by 5'-methylthioadenosine nucleosidase: 107771706, 107803169.
(5) 5-Methylthio-D-ribose => S-Methyl-5-thio-D-ribose 1-phosphate. ATP + 5-Methylthio-D-ribose <=> ADP + S-Methyl-5-thio-D-ribose 1-phosphate (R04143, EC 2.7.1.100). Catalysed by 5-methylthioribose kinase: 107826487, 107831013.
(6) S-Methyl-5-thio-D-ribose 1-phosphate <=> S-Methyl-5-thio-D-ribulose 1-phosphate (R04420, EC 5.3.1.23). Catalysed by methylthioribose-1-phosphate isomerase: CIG2 (107774973), 107791399.
(7) S-Methyl-5-thio-D-ribulose 1-phosphate => 2,3-Diketo-5-methylthiopentyl-1-phosphate. S-Methyl-5-thio-D-ribulose 1-phosphate <=> 2,3-Diketo-5-methylthiopentyl-1-phosphate + H2O (R07392, EC 4.2.1.109). Catalysed by methylthioribulose 1-phosphate dehydratase / enolase-phosphatase E1: 107782969, 107795281, 107797741, 107817457.
(8) 2,3-Diketo-5-methylthiopentyl-1-phosphate => 2-Hydroxy-3-keto-5-methylthiopentenyl-1-phosphate. Reaction R07393. No gene is listed for this step.
(9) 2-Hydroxy-3-keto-5-methylthiopentenyl-1-phosphate => 1,2-Dihydroxy-5-(methylthio)pent-1-en-3-one. Reaction R07394. No gene is listed for this step.
* Alternative to steps 8-9: 2,3-Diketo-5-methylthiopentyl-1-phosphate => 1,2-Dihydroxy-5-(methylthio)pent-1-en-3-one. 2,3-Diketo-5-methylthiopentyl-1-phosphate + H2O <=> 1,2-Dihydroxy-5-(methylthio)pent-1-en-3-one + Orthophosphate (R07395, EC 3.1.3.77). Catalysed by methylthioribulose 1-phosphate dehydratase / enolase-phosphatase E1: 107782969, 107795281, 107797741, 107817457.
(10) 1,2-Dihydroxy-5-(methylthio)pent-1-en-3-one => 4-Methylthio-2-oxobutanoic acid. 1,2-Dihydroxy-5-(methylthio)pent-1-en-3-one + Oxygen <=> 4-Methylthio-2-oxobutanoic acid + Formate (R07364, EC 1.13.11.54). Catalysed by 1,2-dihydroxy-3-keto-5-methylthiopentene dioxygenase: 107774343, 107793958, 107794003, 107794012, 107815917, 107828443.
(11) 4-Methylthio-2-oxobutanoic acid => L-Methionine. 4-Methylthio-2-oxobutanoic acid + L-Glutamate <=> L-Methionine + 2-Oxoglutarate (R07396, EC 2.6.1.5). Catalysed by tyrosine aminotransferase: 107776772, 107788787, 107789747, 107804312, 107804314, 107806169, 107819268, 107819272, 107823705, 107826261. Alternatively: L-Glutamine + 4-Methylthio-2-oxobutanoic acid <=> 2-Oxoglutaramate + L-Methionine (R12507, EC 2.6.1.117). Catalysed by L-glutamine---4-(methylsulfanyl)-2-oxobutanoate aminotransferase: 107763647, 107793207.

[Ethylene biosynthesis, methionine => ethylene (module M00368, complete in this genome)]
(1) L-Methionine => S-Adenosyl-L-methionine. Reaction R00177 (107763541, 107764500, 107765217, 107766708, 107769520, 107770931, SAMS, BYJ90, 107801863, 107810046, 107816144, 107829890), as in step 1 of module M00034.
(2) S-Adenosyl-L-methionine => 1-Aminocyclopropane-1-carboxylate. S-Adenosyl-L-methionine <=> 1-Aminocyclopropane-1-carboxylate + 5'-Methylthioadenosine (R00179, EC 4.4.1.14). Catalysed by 1-aminocyclopropane-1-carboxylate synthase: 107761132, 107767058, 107768881, 107771295, 107773178, 107785978, 107787372, 107791579, acs4 (107792036), 107810571, 107817443, 107821040, 107829754; 1-aminocyclopropane-1-carboxylate synthase 1/2/6: 107762799, ACCS2 (107770971), 107771294, Acs7 (107772014), 107776354, Acs8 (107778431), 107792558, 107792559, 107814996, acs2 (107829216), ACS1 (107831434).
(3) 1-Aminocyclopropane-1-carboxylate => Ethylene. 1-Aminocyclopropane-1-carboxylate + Ascorbate + Oxygen <=> Ethylene + Cyanide ion + Dehydroascorbate + CO2 + 2 H2O (R07214, EC 1.14.17.4). Catalysed by aminocyclopropanecarboxylate oxidase: 107759912, 107759913, 107765010, 107774406, 107777719, ACO (107781126), 107784583, 107785346, 107786673, 107788083, 107790081, 107792913, 107796076, 107802926, 107808257, 107809374, TEFE (107815999), 107822912.

[Cysteine biosynthesis, serine => cysteine (module M00021, complete in this genome)]
(1) L-Serine <=> O-Acetyl-L-serine. L-Serine + Acetyl-CoA <=> O-Acetyl-L-serine + CoA (R00586, EC 2.3.1.30). Catalysed by serine O-acetyltransferase: sat4 (107760267), 107773909, 107777148, sat7 (107791662), sat1 (107796342), 107803065, 107804363, 107808059.
(2) O-Acetyl-L-serine + Hydrogen sulfide => L-Cysteine. O-Acetyl-L-serine + Hydrogen sulfide <=> L-Cysteine + Acetate (R00897, EC 2.5.1.47). Catalysed by cysteine synthase: 107759972, 107776762, oas7 (107777625), oas1 (107793898), 107801535, 107817517, cs1 (107824828), 107824840, 107826345; L-3-cyanoalanine synthase/ cysteine synthase: 107787097, 107788814, 107793495, 107795843.

[Methionine biosynthesis, aspartate => homoserine => methionine (module M00017, partly present)]
(1) L-Aspartate => 4-Phospho-L-aspartate. ATP + L-Aspartate <=> ADP + 4-Phospho-L-aspartate (R00480, EC 2.7.2.4). Catalysed by aspartate kinase: 107813003, 107820047; bifunctional aspartokinase / homoserine dehydrogenase 1: 107785574, 107787859, 107792492, 107794170.
(2) 4-Phospho-L-aspartate => L-Aspartate 4-semialdehyde. L-Aspartate 4-semialdehyde + Orthophosphate + NADP+ <=> 4-Phospho-L-aspartate + NADPH + H+ (R02291, EC 1.2.1.11). Catalysed by aspartate-semialdehyde dehydrogenase: 107813234, 107820046.
(3) L-Aspartate 4-semialdehyde <=> L-Homoserine. L-Homoserine + NAD+ <=> L-Aspartate 4-semialdehyde + NADH + H+ (R01773, EC 1.1.1.3). Catalysed by bifunctional aspartokinase / homoserine dehydrogenase 1: 107785574, 107787859, 107792492, 107794170. Alternatively: L-Homoserine + NADP+ <=> L-Aspartate 4-semialdehyde + NADPH + H+ (R01775, EC 1.1.1.3). Catalysed by bifunctional aspartokinase / homoserine dehydrogenase 1: 107785574, 107787859, 107792492, 107794170.
(4) L-Homoserine <=> O-Succinyl-L-homoserine. Reaction R01777. No gene is listed for this step.
(5) O-Succinyl-L-homoserine => L-Cystathionine. O-Succinyl-L-homoserine + L-Cysteine <=> L-Cystathionine + Succinate (R03260, EC 2.5.1.48). Catalysed by cystathionine gamma-synthase: 107762350, 107771605, 107774020, 107803531, 107814266, metB (107822634).
(6) From the product of step 3: L-Homoserine => O-Phospho-L-homoserine. ATP + L-Homoserine <=> ADP + O-Phospho-L-homoserine (R01771, EC 2.7.1.39). Catalysed by homoserine kinase: 107773282, 107789588, 107807485, 107811011.
(7) O-Phospho-L-homoserine => L-Cystathionine. Reaction R13363. No gene is listed for this step.
(8) L-Cystathionine => L-Homocysteine. L-Cystathionine + H2O <=> L-Homocysteine + Ammonia + Pyruvate (R01286, EC 4.4.1.13). Catalysed by cysteine-S-conjugate beta-lyase: 107760581, 107781475, 107784322, 107786229.
(9) L-Homocysteine => L-Methionine. 5-Methyltetrahydropteroyltri-L-glutamate + L-Homocysteine <=> Tetrahydropteroyltri-L-glutamate + L-Methionine (R04405, EC 2.1.1.14). Catalysed by 5-methyltetrahydropteroyltriglutamate--homocysteine methyltransferase: 107763602, 107768359, 107791827, 107797732, 107811094, 107827442.

[Methionine degradation (module M00035, partly present)]
(1) L-Methionine => S-Adenosyl-L-methionine. Reaction R00177 (107763541, 107764500, 107765217, 107766708, 107769520, 107770931, SAMS, BYJ90, 107801863, 107810046, 107816144, 107829890), as in step 1 of module M00034.
(2) S-Adenosyl-L-methionine => S-Adenosyl-L-homocysteine. S-Adenosyl-L-methionine + DNA cytosine <=> S-Adenosyl-L-homocysteine + 5-Methylcytosine in DNA (R04858, EC 2.1.1.37). Catalysed by DNA (cytosine-5)-methyltransferase 1: MET1 (107759467), 107762306, A31 (107770918), 107774010, 107774451, 107774645, 107818784, 107830194; DNA (cytosine-5)-methyltransferase 3: 107761656, 107806344.
(3) S-Adenosyl-L-homocysteine => L-Homocysteine. S-Adenosyl-L-homocysteine + H2O <=> Adenosine + L-Homocysteine (R00192, EC 3.13.2.1). Catalysed by adenosylhomocysteinase: 107761175, SAHH2 (107783029), AdoHcyase (107786358), SAHH3 (107800462).
(4) L-Serine + L-Homocysteine => L-Cystathionine. Reaction R01290. No gene is listed for this step.

[Further reactions]
* L-Methionine => Methanethiol. L-Methionine + H2O <=> Methanethiol + Ammonia + 2-Oxobutanoate (R00654, EC 4.4.1.11). Catalysed by methionine-gamma-lyase: 107759737, 107767855, 107799551, 107818807.
* S-Adenosyl-L-methionine => Nicotianamine + 5'-Methylthioadenosine. 3 S-Adenosyl-L-methionine <=> 3 5'-Methylthioadenosine + Nicotianamine (R00075, EC 2.5.1.43). Catalysed by nicotianamine synthase: 107762888, NtNAS1 (107808712), 107814310, NtNAS2 (107817799).
* 1,2-Dihydroxy-5-(methylthio)pent-1-en-3-one => 3-(Methylthio)propanoate. 1,2-Dihydroxy-5-(methylthio)pent-1-en-3-one + Oxygen <=> 3-(Methylthio)propanoate + Formate + CO (R07363, EC 1.13.11.53). Catalysed by 1,2-dihydroxy-3-keto-5-methylthiopentene dioxygenase: 107774343, 107793958, 107794003, 107794012, 107815917, 107828443.
* L-Homocysteine => L-Methionine. S-Methyl-L-methionine + L-Homocysteine <=> 2 L-Methionine (R11063, EC 2.1.1.10). Catalysed by homocysteine S-methyltransferase: 107759758, 107796068, 107798163, 107799272, 107823528, 107831596.
* O-Acetyl-L-homoserine => L-Homocysteine. O-Acetyl-L-homoserine + Thiosulfate + Thioredoxin + H+ <=> L-Homocysteine + Sulfite + Thioredoxin disulfide + Acetate (R02026). Catalysed by cystathionine gamma-synthase: 107762350, 107771605, 107774020, 107803531, 107814266, metB.
* O-Acetyl-L-homoserine => L-Cystathionine. O-Acetyl-L-homoserine + L-Cysteine <=> L-Cystathionine + Acetate (R03217, EC 2.5.1.48). Catalysed by cystathionine gamma-synthase: 107762350, 107771605, 107774020, 107803531, 107814266, metB.
* O-Succinyl-L-homoserine => 2-Oxobutanoate. O-Succinyl-L-homoserine + H2O <=> 2-Oxobutanoate + Succinate + Ammonia (R00999, EC 2.5.1.48). Catalysed by cystathionine gamma-synthase: 107762350, 107771605, 107774020, 107803531, 107814266, metB.
* 2-Oxobutanoate <=> (S)-2-Aminobutanoate. (S)-2-Aminobutanoate + 2-Oxoglutarate <=> 2-Oxobutanoate + L-Glutamate (R10991, EC 2.6.1.42). Catalysed by branched-chain amino acid aminotransferase: 107769252, 107773288, 107773471, 107774243, 107774808, 107778190, 107787882, 107789775, 107794675, 107796186, 107800636, 107813693, 107814143, 107824411.
* (S)-2-Aminobutanoate => gamma-L-Glutamyl-L-2-aminobutyrate. ATP + L-Glutamate + (S)-2-Aminobutanoate <=> ADP + Orthophosphate + gamma-L-Glutamyl-L-2-aminobutyrate (R10993, EC 6.3.2.2). Catalysed by glutamate---cysteine ligase: 107784172, GCS (107799938).
* gamma-L-Glutamyl-L-2-aminobutyrate => Ophthalmate. ATP + gamma-L-Glutamyl-L-2-aminobutyrate + Glycine <=> ADP + Orthophosphate + Ophthalmate (R10994, EC 6.3.2.3). Catalysed by glutathione synthase: 107821526, 107832748.
* 2-Oxobutanoate <=> (S)-2-Aminobutanoate. L-Alanine + 2-Oxobutanoate <=> Pyruvate + (S)-2-Aminobutanoate (R10992, EC 2.6.1.44). Catalysed by alanine-glyoxylate transaminase / (R)-3-amino-2-methylpropionate-pyruvate transaminase: 107769579, 107803383, 107815286, 107825954, 107827733, 107828015.
* O-Succinyl-L-homoserine => L-Homocysteine. O-Succinyl-L-homoserine + Hydrogen sulfide <=> L-Homocysteine + Succinate (R01288, EC 2.5.1.48). Catalysed by cystathionine gamma-synthase: 107762350, 107771605, 107774020, 107803531, 107814266, metB.
* L-Cysteine <=> Pyruvate. L-Cysteine + H2O <=> Hydrogen sulfide + Pyruvate + Ammonia (R00782, EC 4.4.1.13, 4.4.1.28). Catalysed by cysteine-S-conjugate beta-lyase: 107760581, 107781475, 107784322, 107786229; L-cysteine desulfhydrase: 107762255, 107809393, 107827141, 107831265.
* 3-Sulfino-L-alanine => 3-Sulfinylpyruvate. 3-Sulfino-L-alanine + 2-Oxoglutarate <=> 3-Sulfinylpyruvate + L-Glutamate (R02619, EC 2.6.1.1). Catalysed by aspartate aminotransferase, chloroplastic: 107763872, 107820992; aspartate aminotransferase, cytoplasmic: 107773771, 107778680, 107800998, 107825707; aspartate aminotransferase, mitochondrial: 107784587, 107788146, 107795133, 107801037.
* Mercaptopyruvate => 3-Mercaptolactate. 3-Mercaptolactate + NAD+ <=> Mercaptopyruvate + NADH + H+ (R03104, EC 1.1.1.27). Catalysed by L-lactate dehydrogenase: 107764593, 107777573, 107780728, 107803141, 107806030.
* Mercaptopyruvate => Pyruvate. Mercaptopyruvate + Thioredoxin <=> Hydrogen sulfide + Pyruvate + Thioredoxin disulfide (R03105, EC 2.8.1.2). Catalysed by thiosulfate/3-mercaptopyruvate sulfurtransferase: 107787523, 107787829, 107807669, 107811870.
* L-Cysteine <=> Mercaptopyruvate. L-Cysteine + 2-Oxoglutarate <=> Mercaptopyruvate + Glutamate (R00896, EC 2.6.1.1). Catalysed by aspartate aminotransferase, chloroplastic: 107763872, 107820992; aspartate aminotransferase, cytoplasmic: 107773771, 107778680, 107800998, 107825707; aspartate aminotransferase, mitochondrial: 107784587, 107788146, 107795133, 107801037.
* L-Cysteate <=> 3-Sulfopyruvate. L-Cysteate + 2-Oxoglutarate <=> 3-Sulfopyruvate + L-Glutamate (R02433, EC 2.6.1.1). Catalysed by aspartate aminotransferase, chloroplastic: 107763872, 107820992; aspartate aminotransferase, cytoplasmic: 107773771, 107778680, 107800998, 107825707; aspartate aminotransferase, mitochondrial: 107784587, 107788146, 107795133, 107801037.
* D-Cysteine => Pyruvate. D-Cysteine + H2O <=> Hydrogen sulfide + Ammonia + Pyruvate (R01874, EC 4.4.1.15). Catalysed by D-cysteine desulfhydrase: 107773659, 107779353, 107789471, 107818901, 107823661.
* L-Cystine => Thiocysteine. L-Cystine + H2O <=> Pyruvate + Ammonia + Thiocysteine (R02408, EC 4.4.1.13). Catalysed by cysteine-S-conjugate beta-lyase: 107760581, 107781475, 107784322, 107786229.
* O-Phospho-L-serine <=> 3-Phosphonooxypyruvate. O-Phospho-L-serine + 2-Oxoglutarate <=> 3-Phosphonooxypyruvate + L-Glutamate (R04173, EC 2.6.1.52). Catalysed by phosphoserine aminotransferase: 107777146, 107804364.
* 3-Phosphonooxypyruvate <=> 3-Phospho-D-glycerate. 3-Phospho-D-glycerate + NAD+ <=> 3-Phosphonooxypyruvate + NADH + H+ (R01513, EC 1.1.1.95). Catalysed by D-3-phosphoglycerate dehydrogenase / 2-oxoglutarate reductase: 107771022, 107785065, 107787868, 107794066, 107808555, 107832592.
* O-Phospho-L-serine => L-Cysteine. O-Phospho-L-serine + Hydrogen sulfide <=> L-Cysteine + Orthophosphate (R07274, EC 2.5.1.47). Catalysed by cysteine synthase: 107759972, 107776762, oas7, oas1, 107801535, 107817517, cs1, 107824840, 107826345.
* (2R)-3-Sulfolactate <=> 3-Sulfopyruvate. (2R)-3-Sulfolactate + NAD+ <=> 3-Sulfopyruvate + NADH + H+ (R07136, EC 1.1.1.37). Catalysed by malate dehydrogenase: 107763505, NtRed-2 (107772922), 107773752, 107810010, 107817292, 107823900; malate dehydrogenase: 107775935, 107780752, 107783258, 107787080, 107788327, 107791114, 107791360, 107795174, 107797501, gMDH (107804686), 107820966, 107821463.

[Modules complete in this genome]
* Cysteine biosynthesis, serine => cysteine (M00021)
* Ethylene biosynthesis, methionine => ethylene (M00368)
* Methionine salvage pathway (M00034)
